Purine nucleoside salvage in Paenibacillus graminis

Class: Purine metabolism. Proteins placed by automatic annotation (unreviewed entries).

Member: purine-nucleoside phosphorylase (EC 2.4.2.1). Genes: PGRAT_21545 (A0A089MC66), PGRAT_21540 (A0A089NLM8)
  a purine 2'-deoxy-D-ribonucleoside + phosphate = a purine nucleobase + 2-deoxy-alpha-D-ribose 1-phosphate [RHEA:36431]
